Organism: Desulfofundulus thermosubterraneus DSM 16057. Proteins placed by automatic annotation (unreviewed entries).

Sub-pathway: propanoate from L-threonine
Step 1 of 4: threonine ammonia-lyase (EC 4.3.1.19). Genes: SAMN02745219_00760 (A0A1M6CUN2)
  L-threonine = 2-oxobutanoate + NH4(+) [RHEA:22108]

Pathway: L-threonine degradation via propanoate pathway (amino-acid degradation) in Desulfofundulus thermosubterraneus DSM 16057.
